RNA processing > pre-mRNA splicing > U2-type-intron-specific major spliceosome > U4/U6 U5 small nuclear ribonucleoprotein particle (snRNP) > protein factor (snRNP27)
Cardamine hirsuta, MapMan bin assignment (PLAZA 5.0)

Identifier: 16.2.1.5.1
Parent bin: RNA processing > pre-mRNA splicing > U2-type-intron-specific major spliceosome > U4/U6 U5 small nuclear ribonucleoprotein particle (snRNP)

Genes assigned to this bin (1):
- CARHR271170
